Pathway: Phenylalanine metabolism - Gloeothece citriformis
KEGG pathway cyc00360
Organism: Gloeothece citriformis (Prokaryotes > Bacteria > Cyanobacteriota > Gloeothece)
Genes are placed on KEGG's reference pathway by orthology. The organism may not use every step.
Class: Metabolism > Amino acid metabolism

Reactions
* Phenylpyruvate <=> L-Phenylalanine. L-Phenylalanine + 2-Oxoglutarate <=> Phenylpyruvate + L-Glutamate (R00694, EC 2.6.1.1, 2.6.1.9). Catalysed by aspartate aminotransferase: PCC7424_4784; histidinol-phosphate aminotransferase: PCC7424_4240.
* Phenylpyruvate => 2-Hydroxyphenylacetate. Phenylpyruvate + Oxygen <=> 2-Hydroxyphenylacetate + CO2 (R01372, EC 1.13.11.27). Catalysed by 4-hydroxyphenylpyruvate dioxygenase: PCC7424_1807.
* Phenylpyruvate <=> 2-Hydroxy-3-phenylpropenoate (R01378, EC 5.3.2.1). Catalysed by phenylpyruvate tautomerase: PCC7424_3169.
